Fatty acid biosynthesis in Brevundimonas viscosa

Class: Lipid metabolism. Proteins placed by automatic annotation (unreviewed entries).

Member: enoyl-[acyl-carrier-protein] reductase (NADH) (EC 1.3.1.9). Genes: SAMN05192570_0901 (A0A1I6P7E2)
  a 2,3-saturated acyl-[ACP] + NAD(+) = a (2E)-enoyl-[ACP] + NADH + H(+) [RHEA:10240]
Member: beta-ketoacyl-[acyl-carrier-protein] synthase III (EC 2.3.1.180). Genes: fabH (SAMN05192570_1561, A0A1I6Q4C8)
  malonyl-[ACP] + acetyl-CoA + H(+) = 3-oxobutanoyl-[ACP] + CO2 + CoA [RHEA:12080]
Member: 3-hydroxyacyl-[acyl-carrier-protein] dehydratase (EC 4.2.1.59); trans-2-decenoyl-[acyl-carrier-protein] isomerase (EC 5.3.3.14). Genes: fabA (SAMN05192570_0923, A0A1I6P8A6)
  a (3R)-hydroxyacyl-[ACP] = a (2E)-enoyl-[ACP] + H2O [RHEA:13097]
  (3R)-hydroxydecanoyl-[ACP] = (2E)-decenoyl-[ACP] + H2O [RHEA:41860]
  (2E)-decenoyl-[ACP] = (3Z)-decenoyl-[ACP] [RHEA:23568]
Member: 3-oxoacyl-[acyl-carrier-protein] reductase (EC 1.1.1.100). Genes: SAMN05192570_2173 (A0A1I6S4Y5)
  a (3R)-hydroxyacyl-[ACP] + NADP(+) = a 3-oxoacyl-[ACP] + NADPH + H(+) [RHEA:17397]
Member: beta-ketoacyl-[acyl-carrier-protein] synthase I (EC 2.3.1.41); beta-ketoacyl-[acyl-carrier-protein] synthase II (EC 2.3.1.179). Genes: SAMN05192570_1110 (A0A1I6PMR9)
  a fatty acyl-[ACP] + malonyl-[ACP] + H(+) = a 3-oxoacyl-[ACP] + holo-[ACP] + CO2 [RHEA:22836]
  (9Z)-hexadecenoyl-[ACP] + malonyl-[ACP] + H(+) = 3-oxo-(11Z)-octadecenoyl-[ACP] + holo-[ACP] + CO2 [RHEA:55040]
Other members. Genes: SAMN05192570_1355 (A0A1I6PX39), acpP (SAMN05192570_2819, A0A1I6SYY9)
